MapMan bin: Secondary metabolism > betaines > glycinebetaine biosynthesis > choline monooxygenase
Species: Quercus lobata
Database: MapMan bin assignment (PLAZA 5.0)
Identifier: 9.3.1.1
Parent bin: Secondary metabolism > betaines > glycinebetaine biosynthesis

Genes assigned to this bin (1):
- LOC115976211 (choline monooxygenase, putative (CMO-like))
